A KEGG organism pathway
Organism: Thiomicrorhabdus immobilis (Prokaryotes > Bacteria > other Gammaproteobacteria > Thiomicrorhabdus)
Projected from a reference pathway through KEGG orthologs, so not all of it need apply to this organism.

[Reactions]
  1-Acyl-sn-glycerol 3-phosphate => Phosphatidate. Phosphatidate + CoA <=> 1-Acyl-sn-glycerol 3-phosphate + Acyl-CoA (R02241, EC 2.3.1.51). Catalysed by 1-acyl-sn-glycerol-3-phosphate acyltransferase: THMIRHAM_04190.
  Acyl phosphate + sn-Glycerol 3-phosphate => 1-Acyl-sn-glycerol 3-phosphate. Acyl phosphate + sn-Glycerol 3-phosphate <=> 1-Acyl-sn-glycerol 3-phosphate + Orthophosphate (R12241, EC 2.3.1.275). Catalysed by acyl phosphate:glycerol-3-phosphate acyltransferase: plsY (THMIRHAM_18670).
  1,2-Diacyl-sn-glycerol => Phosphatidate. ATP + 1,2-Diacyl-sn-glycerol <=> ADP + Phosphatidate (R02240, EC 2.7.1.107). Catalysed by diacylglycerol kinase (ATP): dgkA (THMIRHAM_17360).
  D-Glycerate => 2-Phospho-D-glycerate. D-Glycerate + ATP <=> 2-Phospho-D-glycerate + ADP (R08572, EC 2.7.1.165). Catalysed by glycerate 2-kinase: glxK (THMIRHAM_02690).
  Acyl-[acyl-carrier protein] => Acyl phosphate. Acyl-[acyl-carrier protein] + Orthophosphate <=> Acyl phosphate + Acyl-carrier protein (R12240, EC 2.3.1.274). Catalysed by phosphate acyltransferase: plsX (THMIRHAM_08380).

[Compounds on the reference map, across all species]
UDP-glucose; Acyl-CoA; sn-Glycerol 3-phosphate; D-Glucose 1-phosphate; Glycerone phosphate; Glycerol; Fatty acid; Acyl-[acyl-carrier protein]; Glycerone; 3-Phospho-D-glycerate; D-Glycerate; Phosphatidate; Triacylglycerol; D-Glyceraldehyde; 2-Phospho-D-glycerate; 1,2-Diacyl-sn-glycerol; 1-Acyl-sn-glycerol 3-phosphate; 3-Hydroxypropanal; 1-Acylglycerol; Acyl phosphate; Propane-1,3-diol; 1,2-Diacyl-3-beta-D-galactosyl-sn-glycerol; 3-D-Glucosyl-1,2-diacylglycerol; 2-Acyl-3-O-(beta-D-galactosyl)-sn-glycerol; 1,2-Diacyl-3-[3-(alpha-D-N-acetylneuraminyl)-beta-D-galactosyl]-sn-glycerol; 3-beta-D-Galactosyl-sn-glycerol; Digalactosyl-diacylglycerol; Acyl1-monogalactosyl-diacylglycerol; Diglucosyldiacylglycerol; Glycerophosphoglycoglycerolipid; Lipoteichoic acid; 1,2-Diacyl-3-alpha-D-glucosyl-sn-glycerol; alpha-Kojibiosyldiacylglycerol; UDP-6-sulfoquinovose; Sulfoquinovosyldiacylglycerol; Glycerophosphoglycoglycerolipid; Lipoteichoic acid; 1,2-Diacyl-3-O-[beta-D-galactosyl-(1->6)-beta-D-galactosyl]-sn-glycerol

This pathway is Glycerolipid metabolism - Thiomicrorhabdus immobilis.
KEGG pathway tib00561
Class: Metabolism > Lipid metabolism

[Related pathways]
  Glycolysis / Gluconeogenesis; Fatty acid degradation; Glycerophospholipid metabolism
